# Coenzyme metabolism > iron-sulfur cluster assembly machinery > mitochondrial ISC system > assembly phase > scaffold protein (ISU)

Organism: Durio zibethinus
Source: MapMan bin assignment (PLAZA 5.0)

Genes assigned to this bin (2):
- Duzib106G1347
- Duzib128G0685

Identifier: 7.11.2.1.2
Parent bin: Coenzyme metabolism > iron-sulfur cluster assembly machinery > mitochondrial ISC system > assembly phase
